Valine, leucine, and isoleucine metabolism in Roseivivax jejudonensis CECT 8625
Subsystem of EMBL GEMs Roseivivax jejudonensis CECT 8625, a genome-scale metabolic model of Roseivivax jejudonensis CECT 8625. It holds 19 reactions and 26 genes.
The model file names no subsystems; reactions are grouped by the subsystem or pathway that their identifiers have in BiGG, VMH, KEGG or MetaCyc, so a group may be only a fragment of its pathway.

- H2O + (S)-3-Hydroxyisobutyryl-CoA => CoA + H+ + 3-Hydroxy-2-methylpropanoate in the cytosol. 3-hydroxyisobutyryl-CoA hydrolase (EC 3.1.2.4), encoded by WP_085791755.1.
- NAD+ + 3-Hydroxy-2-methylpropanoate => H+ + NADH + (S)-Methylmalonate semialdehyde in the cytosol. 3-hydroxyisobutyrate dehydrogenase (EC 1.1.1.35), encoded by WP_085790986.1 or WP_085791317.1.
- H+ + 2 Pyruvate => (S)-2-Acetolactate + CO2 in the cytosol. Acetolactate synthase (EC 2.2.1.6), encoded by WP_085789812.1 or WP_085792923.1 or (WP_085790897.1 and WP_085790898.1).
- (R)-2,3-Dihydroxy-3-methylbutanoate + NADP+ <=> (S)-2-Acetolactate + H+ + NADPH in the cytosol. Ketol-acid reductoisomerase (2,3-dihydroxy-3-methylbutanoate) (EC 1.1.1.86), encoded by WP_085791655.1.
- O2 + 2 Isobutyryl-CoA => 2 H2O + 2 2-Methylprop-2-enoyl-CoA in the cytosol. Acyl CoA dehydrogenase  isobutyryl CoA (EC 1.3.99.2), encoded by WP_085790984.1.
- (R)-2,3-Dihydroxy-3-methylbutanoate => 3-Methyl-2-oxobutanoate + H2O in the cytosol. Dihydroxy-acid dehydratase (2,3-dihydroxy-3-methylbutanoate) (EC 4.2.1.9), encoded by WP_085790129.1 or WP_085790381.1 or WP_085790513.1.
- 3-Methyl-2-oxobutanoate + Acetyl-CoA + H2O => 3-Carboxy-3-hydroxy-4-methylpentanoate + CoA + H+ in the cytosol. 2-isopropylmalate synthase (EC 2.3.3.13), encoded by WP_085791057.1 or WP_085792098.1.
- 2-Isopropylmaleate + H2O <=> 3-Carboxy-3-hydroxy-4-methylpentanoate in the cytosol. 2-isopropylmalate hydratase (EC 4.2.1.33), encoded by WP_085790447.1 or (WP_085790446.1 and WP_085790447.1) or (WP_085790447.1 and WP_085792980.1) or (WP_085792979.1 and WP_085792980.1).
- 2-Oxoglutarate + L-Valine <=> 3-Methyl-2-oxobutanoate + L-Glutamate in the cytosol. Valine transaminase (EC 2.6.1.6), encoded by WP_085790227.1 or WP_085790651.1 or WP_085792632.1.
- 2-Oxoglutarate + L-Isoleucine <=> (S)-3-Methyl-2-oxopentanoate + L-Glutamate in the cytosol. Isoleucine transaminase (EC 2.6.1.42), encoded by WP_085790227.1 or WP_085792632.1.
- 2-Oxoglutarate + L-Leucine <=> 4-Methyl-2-oxopentanoate + L-Glutamate in the cytosol. Leucine transaminase (EC 2.6.1.67), encoded by WP_085790227.1 or WP_085790651.1.
- 4-Methyl-2-oxopentanoate + L-Glutamate => 2-Oxoglutarate + L-Leucine in the cytosol. Leucine transaminase (irreversible) (EC 2.6.1.67), encoded by WP_085790227.1 or WP_085792632.1 or WP_085793213.1.
- 3-Carboxy-2-hydroxy-4-methylpentanoate + NAD+ => 3-Carboxy-4-methyl-2-oxopentanoate + H+ + NADH in the cytosol. 3-isopropylmalate dehydrogenase (EC 1.1.1.85), encoded by WP_085790444.1.
- 3-Carboxy-4-methyl-2-oxopentanoate + H+ => 4-Methyl-2-oxopentanoate + CO2 in the cytosol. 2-Oxo-4-methyl-3-carboxypentanoate decarboxylation (EC 1.1.1.85), spontaneous (no gene).
- 3-Carboxy-2-hydroxy-4-methylpentanoate <=> 2-Isopropylmaleate + H2O in the cytosol. 3-isopropylmalate dehydratase (EC 4.2.1.33), encoded by WP_085790447.1 or (WP_085790446.1 and WP_085790447.1) or (WP_085790447.1 and WP_085792980.1) or (WP_085792979.1 and WP_085792980.1).
- L-Threonine => 2-Oxobutanoate + Ammonium in the cytosol. L-threonine deaminase (EC 4.3.1.19), encoded by WP_085791410.1 or WP_085792579.1 or WP_085792591.1.
- 2-Oxobutanoate + H+ + Pyruvate => (S)-2-Aceto-2-hydroxybutanoate + CO2 in the cytosol. 2-aceto-2-hydroxybutanoate synthase (EC 2.2.1.6), encoded by WP_085789812.1 or (WP_085790897.1 and WP_085790898.1).
- (S)-2-Aceto-2-hydroxybutanoate + H+ + NADPH <=> (R)-2,3-Dihydroxy-3-methylpentanoate + NADP+ in the cytosol. Ketol-acid reductoisomerase (2-Acetolactate) (EC 1.1.1.86), encoded by WP_085791655.1.
- (R)-2,3-Dihydroxy-3-methylpentanoate => (S)-3-Methyl-2-oxopentanoate + H2O in the cytosol. Dihydroxy-acid dehydratase (2,3-dihydroxy-3-methylpentanoate) (EC 4.2.1.9), encoded by WP_085790129.1 or WP_085790381.1 or WP_085790513.1.

Genes: WP_085791755.1, WP_085789812.1, WP_085790897.1, WP_085790898.1, WP_085792923.1, WP_085790984.1, WP_085790129.1, WP_085790381.1, WP_085790513.1, WP_085790986.1, WP_085791317.1, WP_085790227.1, WP_085792632.1, WP_085790444.1, WP_085790447.1, WP_085790446.1, WP_085792980.1, WP_085792979.1, WP_085791057.1, WP_085792098.1, WP_085791655.1, WP_085790651.1, WP_085793213.1, WP_085791410.1, WP_085792579.1, WP_085792591.1